One subsystem of EMBL GEMs Puniceibacterium sediminis DSM 29052, a genome-scale metabolic model of Puniceibacterium sediminis DSM 29052: 4 reactions and 3 genes.
The model file names no subsystems; reactions are grouped by the subsystem or pathway that their identifiers have in BiGG, VMH, KEGG or MetaCyc, so a group may be only a fragment of its pathway.

1. 3-hydroxyacyl-CoA dehydratase (3-hydroxyisobutyryl-CoA) (mitochondria), EC 4.2.1.17
   H2O + 2-Methylprop-2-enoyl-CoA → (S)-3-Hydroxyisobutyryl-CoA  (cytosol)

2. 2 Methylprop 2 enoyl CoA  2 Methylbut 2 enoyl CoA, EC 4.2.1.17
   H2O + Trans-2-Methylbut-2-enoyl-CoA ⇌ (S)-3-Hydroxy-2-methylbutyryl-CoA  (cytosol)
   Genes: WP_089269014.1 or WP_089273647.1

3. 3 hydroxyacyl CoA dehydrogenase  2 Methylacetoacetyl CoA, EC 1.1.1.35
   Nicotinamide adenine dinucleotide + (S)-3-Hydroxy-2-methylbutyryl-CoA ⇌ H+ + Nicotinamide adenine dinucleotide - reduced + 2-Methyl-3-acetoacetyl-CoA  (cytosol)

4. 2-Methylacetyl-CoA thiolase, EC 2.3.1.9
   Coenzyme A + 2-Methyl-3-acetoacetyl-CoA → Acetyl-CoA + Propanoyl-CoA  (cytosol)
   Genes: WP_089269245.1

Genes: WP_089269014.1, WP_089273647.1, WP_089269245.1

Subsystem: Valine, leucine and isoleucine degradation